Estrogen metabolism in Homo sapiens (part 4 of 4)
Subsystem of ecHepG2_batch (ecModels, ecHepG2), a genome-scale metabolic model of Homo sapiens. It holds 878 reactions and 34 genes.

660. (No8)
   2.8935e-08 prot_P78417 [extracellular] + pmet_HMR_2074 [endoplasmic reticulum] → estrone-2,3-quinone [endoplasmic reticulum] + GSH [endoplasmic reticulum]
   Genes: GSTO1

661. (No9)
   2.8935e-08 prot_Q03013 [extracellular] + pmet_HMR_2074 [endoplasmic reticulum] → estrone-2,3-quinone [endoplasmic reticulum] + GSH [endoplasmic reticulum]
   Genes: GSTM4

662. (No10)
   2.8935e-08 prot_O15217 [extracellular] + pmet_HMR_2074 [endoplasmic reticulum] → estrone-2,3-quinone [endoplasmic reticulum] + GSH [endoplasmic reticulum]
   Genes: GSTA4

663. (No11)
   2.8935e-08 prot_Q9Y2Q3 [extracellular] + pmet_HMR_2074 [endoplasmic reticulum] → estrone-2,3-quinone [endoplasmic reticulum] + GSH [endoplasmic reticulum]
   Genes: GSTK1

664. (No12)
   2.8935e-08 prot_P28161 [extracellular] + pmet_HMR_2074 [endoplasmic reticulum] → estrone-2,3-quinone [endoplasmic reticulum] + GSH [endoplasmic reticulum]
   Genes: GSTM2

665. (No13)
   2.8935e-08 prot_P08263 [extracellular] + pmet_HMR_2074 [endoplasmic reticulum] → estrone-2,3-quinone [endoplasmic reticulum] + GSH [endoplasmic reticulum]
   Genes: GSTA1

666. (No14)
   2.8935e-08 prot_P09210 [extracellular] + pmet_HMR_2074 [endoplasmic reticulum] → estrone-2,3-quinone [endoplasmic reticulum] + GSH [endoplasmic reticulum]
   Genes: GSTA2

667. (reversible) (No2)
   2.0276e-07 prot_Q9H4Y5 [extracellular] + pmet_HMR_2074_REV [endoplasmic reticulum] → 2-hydroxyestrone-4-S-glutathione [endoplasmic reticulum]
   Genes: GSTO2

668. (reversible) (No3)
   2.0276e-07 prot_Q99735 [extracellular] + pmet_HMR_2074_REV [endoplasmic reticulum] → 2-hydroxyestrone-4-S-glutathione [endoplasmic reticulum]
   Genes: MGST2

669. (reversible) (No4)
   2.0276e-07 prot_O43708 [extracellular] + pmet_HMR_2074_REV [endoplasmic reticulum] → 2-hydroxyestrone-4-S-glutathione [endoplasmic reticulum]
   Genes: GSTZ1

670. (reversible) (No5)
   2.0276e-07 prot_P09488 [extracellular] + pmet_HMR_2074_REV [endoplasmic reticulum] → 2-hydroxyestrone-4-S-glutathione [endoplasmic reticulum]
   Genes: GSTM1

671. (reversible) (No6)
   2.0276e-07 prot_P21266 [extracellular] + pmet_HMR_2074_REV [endoplasmic reticulum] → 2-hydroxyestrone-4-S-glutathione [endoplasmic reticulum]
   Genes: GSTM3

672. (reversible) (No7)
   2.0276e-07 prot_O14880 [extracellular] + pmet_HMR_2074_REV [endoplasmic reticulum] → 2-hydroxyestrone-4-S-glutathione [endoplasmic reticulum]
   Genes: MGST3

673. (reversible) (No8)
   2.0276e-07 prot_P78417 [extracellular] + pmet_HMR_2074_REV [endoplasmic reticulum] → 2-hydroxyestrone-4-S-glutathione [endoplasmic reticulum]
   Genes: GSTO1

674. (reversible) (No9)
   2.0276e-07 prot_Q03013 [extracellular] + pmet_HMR_2074_REV [endoplasmic reticulum] → 2-hydroxyestrone-4-S-glutathione [endoplasmic reticulum]
   Genes: GSTM4

675. (reversible) (No10)
   2.0276e-07 prot_O15217 [extracellular] + pmet_HMR_2074_REV [endoplasmic reticulum] → 2-hydroxyestrone-4-S-glutathione [endoplasmic reticulum]
   Genes: GSTA4

676. (reversible) (No11)
   2.0276e-07 prot_Q9Y2Q3 [extracellular] + pmet_HMR_2074_REV [endoplasmic reticulum] → 2-hydroxyestrone-4-S-glutathione [endoplasmic reticulum]
   Genes: GSTK1

677. (reversible) (No12)
   2.0276e-07 prot_P28161 [extracellular] + pmet_HMR_2074_REV [endoplasmic reticulum] → 2-hydroxyestrone-4-S-glutathione [endoplasmic reticulum]
   Genes: GSTM2

678. (reversible) (No13)
   2.0276e-07 prot_P08263 [extracellular] + pmet_HMR_2074_REV [endoplasmic reticulum] → 2-hydroxyestrone-4-S-glutathione [endoplasmic reticulum]
   Genes: GSTA1

679. (reversible) (No14)
   2.0276e-07 prot_P09210 [extracellular] + pmet_HMR_2074_REV [endoplasmic reticulum] → 2-hydroxyestrone-4-S-glutathione [endoplasmic reticulum]
   Genes: GSTA2

680. (No2)
   2.8935e-08 prot_Q9H4Y5 [extracellular] + pmet_HMR_2070 [endoplasmic reticulum] → estrone-2,3-quinone [endoplasmic reticulum] + GSH [endoplasmic reticulum]
   Genes: GSTO2

681. (No3)
   2.8935e-08 prot_Q99735 [extracellular] + pmet_HMR_2070 [endoplasmic reticulum] → estrone-2,3-quinone [endoplasmic reticulum] + GSH [endoplasmic reticulum]
   Genes: MGST2

682. (No4)
   2.8935e-08 prot_O43708 [extracellular] + pmet_HMR_2070 [endoplasmic reticulum] → estrone-2,3-quinone [endoplasmic reticulum] + GSH [endoplasmic reticulum]
   Genes: GSTZ1

683. (No5)
   2.8935e-08 prot_P09488 [extracellular] + pmet_HMR_2070 [endoplasmic reticulum] → estrone-2,3-quinone [endoplasmic reticulum] + GSH [endoplasmic reticulum]
   Genes: GSTM1

684. (No6)
   2.8935e-08 prot_P21266 [extracellular] + pmet_HMR_2070 [endoplasmic reticulum] → estrone-2,3-quinone [endoplasmic reticulum] + GSH [endoplasmic reticulum]
   Genes: GSTM3

685. (No7)
   2.8935e-08 prot_O14880 [extracellular] + pmet_HMR_2070 [endoplasmic reticulum] → estrone-2,3-quinone [endoplasmic reticulum] + GSH [endoplasmic reticulum]
   Genes: MGST3

686. (No8)
   2.8935e-08 prot_P78417 [extracellular] + pmet_HMR_2070 [endoplasmic reticulum] → estrone-2,3-quinone [endoplasmic reticulum] + GSH [endoplasmic reticulum]
   Genes: GSTO1

687. (No9)
   2.8935e-08 prot_Q03013 [extracellular] + pmet_HMR_2070 [endoplasmic reticulum] → estrone-2,3-quinone [endoplasmic reticulum] + GSH [endoplasmic reticulum]
   Genes: GSTM4

688. (No10)
   2.8935e-08 prot_O15217 [extracellular] + pmet_HMR_2070 [endoplasmic reticulum] → estrone-2,3-quinone [endoplasmic reticulum] + GSH [endoplasmic reticulum]
   Genes: GSTA4

689. (No11)
   2.8935e-08 prot_Q9Y2Q3 [extracellular] + pmet_HMR_2070 [endoplasmic reticulum] → estrone-2,3-quinone [endoplasmic reticulum] + GSH [endoplasmic reticulum]
   Genes: GSTK1

690. (No12)
   2.8935e-08 prot_P28161 [extracellular] + pmet_HMR_2070 [endoplasmic reticulum] → estrone-2,3-quinone [endoplasmic reticulum] + GSH [endoplasmic reticulum]
   Genes: GSTM2

691. (No13)
   2.8935e-08 prot_P08263 [extracellular] + pmet_HMR_2070 [endoplasmic reticulum] → estrone-2,3-quinone [endoplasmic reticulum] + GSH [endoplasmic reticulum]
   Genes: GSTA1

692. (No14)
   2.8935e-08 prot_P09210 [extracellular] + pmet_HMR_2070 [endoplasmic reticulum] → estrone-2,3-quinone [endoplasmic reticulum] + GSH [endoplasmic reticulum]
   Genes: GSTA2

693. (arm)
   2-hydroxyestrone-1-S-glutathione → pmet_HMR_2071  (peroxisome)
   Genes: MGST1 or GSTO2 or MGST2 or GSTZ1 or GSTM1 or GSTM3 or MGST3 or GSTO1 or GSTM4 or GSTA4 or GSTT1 or GSTK1 or GSTM2 or GSTA1 or GSTA2

694. (No1)
   2.8935e-08 prot_P10620 [extracellular] + pmet_HMR_2071 [peroxisome] → estrone-2,3-quinone [peroxisome] + GSH [peroxisome]
   Genes: MGST1

695. (reversible) (arm)
   estrone-2,3-quinone + GSH → pmet_HMR_2071_REV  (peroxisome)
   Genes: MGST1 or GSTO2 or MGST2 or GSTZ1 or GSTM1 or GSTM3 or MGST3 or GSTO1 or GSTM4 or GSTA4 or GSTT1 or GSTK1 or GSTM2 or GSTA1 or GSTA2

696. (reversible) (No1)
   2.0276e-07 prot_P10620 [extracellular] + pmet_HMR_2071_REV [peroxisome] → 2-hydroxyestrone-1-S-glutathione [peroxisome]
   Genes: MGST1

697. (reversible) (No2)
   2.0276e-07 prot_Q9H4Y5 [extracellular] + pmet_HMR_2071_REV [peroxisome] → 2-hydroxyestrone-1-S-glutathione [peroxisome]
   Genes: GSTO2

698. (reversible) (No3)
   2.0276e-07 prot_Q99735 [extracellular] + pmet_HMR_2071_REV [peroxisome] → 2-hydroxyestrone-1-S-glutathione [peroxisome]
   Genes: MGST2

699. (reversible) (No4)
   2.0276e-07 prot_O43708 [extracellular] + pmet_HMR_2071_REV [peroxisome] → 2-hydroxyestrone-1-S-glutathione [peroxisome]
   Genes: GSTZ1

700. (reversible) (No5)
   2.0276e-07 prot_P09488 [extracellular] + pmet_HMR_2071_REV [peroxisome] → 2-hydroxyestrone-1-S-glutathione [peroxisome]
   Genes: GSTM1

701. (reversible) (No6)
   2.0276e-07 prot_P21266 [extracellular] + pmet_HMR_2071_REV [peroxisome] → 2-hydroxyestrone-1-S-glutathione [peroxisome]
   Genes: GSTM3

702. (reversible) (No7)
   2.0276e-07 prot_O14880 [extracellular] + pmet_HMR_2071_REV [peroxisome] → 2-hydroxyestrone-1-S-glutathione [peroxisome]
   Genes: MGST3

703. (reversible) (No8)
   2.0276e-07 prot_P78417 [extracellular] + pmet_HMR_2071_REV [peroxisome] → 2-hydroxyestrone-1-S-glutathione [peroxisome]
   Genes: GSTO1

704. (reversible) (No9)
   2.0276e-07 prot_Q03013 [extracellular] + pmet_HMR_2071_REV [peroxisome] → 2-hydroxyestrone-1-S-glutathione [peroxisome]
   Genes: GSTM4

705. (reversible) (No10)
   2.0276e-07 prot_O15217 [extracellular] + pmet_HMR_2071_REV [peroxisome] → 2-hydroxyestrone-1-S-glutathione [peroxisome]
   Genes: GSTA4

706. (reversible) (No11)
   2.0276e-07 prot_Q9Y2Q3 [extracellular] + pmet_HMR_2071_REV [peroxisome] → 2-hydroxyestrone-1-S-glutathione [peroxisome]
   Genes: GSTK1

707. (reversible) (No12)
   2.0276e-07 prot_P28161 [extracellular] + pmet_HMR_2071_REV [peroxisome] → 2-hydroxyestrone-1-S-glutathione [peroxisome]
   Genes: GSTM2

708. (reversible) (No13)
   2.0276e-07 prot_P08263 [extracellular] + pmet_HMR_2071_REV [peroxisome] → 2-hydroxyestrone-1-S-glutathione [peroxisome]
   Genes: GSTA1

709. (reversible) (No14)
   2.0276e-07 prot_P09210 [extracellular] + pmet_HMR_2071_REV [peroxisome] → 2-hydroxyestrone-1-S-glutathione [peroxisome]
   Genes: GSTA2

710. (reversible) (arm)
   estrone-2,3-quinone + GSH → pmet_HMR_2075_REV  (peroxisome)
   Genes: MGST1 or GSTO2 or MGST2 or GSTZ1 or GSTM1 or GSTM3 or MGST3 or GSTO1 or GSTM4 or GSTA4 or GSTT1 or GSTK1 or GSTM2 or GSTA1 or GSTA2

711. (reversible) (No1)
   2.0276e-07 prot_P10620 [extracellular] + pmet_HMR_2075_REV [peroxisome] → 2-hydroxyestrone-4-S-glutathione [peroxisome]
   Genes: MGST1

712. (arm)
   2-hydroxyestrone-4-S-glutathione → pmet_HMR_2075  (peroxisome)
   Genes: MGST1 or GSTO2 or MGST2 or GSTZ1 or GSTM1 or GSTM3 or MGST3 or GSTO1 or GSTM4 or GSTA4 or GSTT1 or GSTK1 or GSTM2 or GSTA1 or GSTA2

713. (No1)
   2.8935e-08 prot_P10620 [extracellular] + pmet_HMR_2075 [peroxisome] → estrone-2,3-quinone [peroxisome] + GSH [peroxisome]
   Genes: MGST1

714. (arm)
   17beta-estradiol-3,4-quinone + GSH → pmet_HMR_2098  (peroxisome)
   Genes: MGST1 or GSTO2 or MGST2 or GSTZ1 or GSTM1 or GSTM3 or MGST3 or GSTO1 or GSTM4 or GSTA4 or GSTT1 or GSTK1 or GSTM2 or GSTA1 or GSTA2

715. (No1)
   2.0276e-07 prot_P10620 [extracellular] + pmet_HMR_2098 [peroxisome] → 4-hydroxy-17beta-estradiol-2-S-glutathione [peroxisome]
   Genes: MGST1

716. (reversible) (arm)
   4-hydroxy-17beta-estradiol-2-S-glutathione → pmet_HMR_2098_REV  (peroxisome)
   Genes: MGST1 or GSTO2 or MGST2 or GSTZ1 or GSTM1 or GSTM3 or MGST3 or GSTO1 or GSTM4 or GSTA4 or GSTT1 or GSTK1 or GSTM2 or GSTA1 or GSTA2

717. (reversible) (No1)
   2.8935e-08 prot_P10620 [extracellular] + pmet_HMR_2098_REV [peroxisome] → 17beta-estradiol-3,4-quinone [peroxisome] + GSH [peroxisome]
   Genes: MGST1

718. (arm)
   17beta-estradiol-2,3-quinone + GSH → pmet_HMR_2109  (peroxisome)
   Genes: MGST1 or GSTO2 or MGST2 or GSTZ1 or GSTM1 or GSTM3 or MGST3 or GSTO1 or GSTM4 or GSTA4 or GSTT1 or GSTK1 or GSTM2 or GSTA1 or GSTA2

719. (No1)
   2.0276e-07 prot_P10620 [extracellular] + pmet_HMR_2109 [peroxisome] → 2-hydroxy-17beta-estradiol-4-S-glutathione [peroxisome]
   Genes: MGST1

720. (reversible) (arm)
   2-hydroxy-17beta-estradiol-4-S-glutathione → pmet_HMR_2109_REV  (peroxisome)
   Genes: MGST1 or GSTO2 or MGST2 or GSTZ1 or GSTM1 or GSTM3 or MGST3 or GSTO1 or GSTM4 or GSTA4 or GSTT1 or GSTK1 or GSTM2 or GSTA1 or GSTA2

721. (reversible) (No1)
   2.8935e-08 prot_P10620 [extracellular] + pmet_HMR_2109_REV [peroxisome] → 17beta-estradiol-2,3-quinone [peroxisome] + GSH [peroxisome]
   Genes: MGST1

722. (arm)
   17beta-estradiol-2,3-quinone + GSH → pmet_HMR_2113  (peroxisome)
   Genes: MGST1 or GSTO2 or MGST2 or GSTZ1 or GSTM1 or GSTM3 or MGST3 or GSTO1 or GSTM4 or GSTA4 or GSTT1 or GSTK1 or GSTM2 or GSTA1 or GSTA2

723. (No1)
   2.0276e-07 prot_P10620 [extracellular] + pmet_HMR_2113 [peroxisome] → 2-hydroxy-17beta-estradiol-1-S-glutathione [peroxisome]
   Genes: MGST1

724. (reversible) (arm)
   2-hydroxy-17beta-estradiol-1-S-glutathione → pmet_HMR_2113_REV  (peroxisome)
   Genes: MGST1 or GSTO2 or MGST2 or GSTZ1 or GSTM1 or GSTM3 or MGST3 or GSTO1 or GSTM4 or GSTA4 or GSTT1 or GSTK1 or GSTM2 or GSTA1 or GSTA2

725. (reversible) (No1)
   2.8935e-08 prot_P10620 [extracellular] + pmet_HMR_2113_REV [peroxisome] → 17beta-estradiol-2,3-quinone [peroxisome] + GSH [peroxisome]
   Genes: MGST1

726. (reversible) (arm)
   estrone-3,4-quinone + GSH → pmet_HMR_2086_REV  (peroxisome)
   Genes: MGST1 or GSTO2 or MGST2 or GSTZ1 or GSTM1 or GSTM3 or MGST3 or GSTO1 or GSTM4 or GSTA4 or GSTT1 or GSTK1 or GSTM2 or GSTA1 or GSTA2

727. (reversible) (No1)
   2.0276e-07 prot_P10620 [extracellular] + pmet_HMR_2086_REV [peroxisome] → 4-hydroxyestrone-2-S-glutathione [peroxisome]
   Genes: MGST1

728. (arm)
   4-hydroxyestrone-2-S-glutathione → pmet_HMR_2086  (peroxisome)
   Genes: MGST1 or GSTO2 or MGST2 or GSTZ1 or GSTM1 or GSTM3 or MGST3 or GSTO1 or GSTM4 or GSTA4 or GSTT1 or GSTK1 or GSTM2 or GSTA1 or GSTA2

729. (No1)
   2.8935e-08 prot_P10620 [extracellular] + pmet_HMR_2086 [peroxisome] → estrone-3,4-quinone [peroxisome] + GSH [peroxisome]
   Genes: MGST1

730. (No2)
   2.8935e-08 prot_Q9H4Y5 [extracellular] + pmet_HMR_2086 [peroxisome] → estrone-3,4-quinone [peroxisome] + GSH [peroxisome]
   Genes: GSTO2

731. (No3)
   2.8935e-08 prot_Q99735 [extracellular] + pmet_HMR_2086 [peroxisome] → estrone-3,4-quinone [peroxisome] + GSH [peroxisome]
   Genes: MGST2

732. (No4)
   2.8935e-08 prot_O43708 [extracellular] + pmet_HMR_2086 [peroxisome] → estrone-3,4-quinone [peroxisome] + GSH [peroxisome]
   Genes: GSTZ1

733. (No5)
   2.8935e-08 prot_P09488 [extracellular] + pmet_HMR_2086 [peroxisome] → estrone-3,4-quinone [peroxisome] + GSH [peroxisome]
   Genes: GSTM1

734. (No6)
   2.8935e-08 prot_P21266 [extracellular] + pmet_HMR_2086 [peroxisome] → estrone-3,4-quinone [peroxisome] + GSH [peroxisome]
   Genes: GSTM3

735. (No7)
   2.8935e-08 prot_O14880 [extracellular] + pmet_HMR_2086 [peroxisome] → estrone-3,4-quinone [peroxisome] + GSH [peroxisome]
   Genes: MGST3

736. (No8)
   2.8935e-08 prot_P78417 [extracellular] + pmet_HMR_2086 [peroxisome] → estrone-3,4-quinone [peroxisome] + GSH [peroxisome]
   Genes: GSTO1

737. (No9)
   2.8935e-08 prot_Q03013 [extracellular] + pmet_HMR_2086 [peroxisome] → estrone-3,4-quinone [peroxisome] + GSH [peroxisome]
   Genes: GSTM4

738. (No10)
   2.8935e-08 prot_O15217 [extracellular] + pmet_HMR_2086 [peroxisome] → estrone-3,4-quinone [peroxisome] + GSH [peroxisome]
   Genes: GSTA4

739. (No11)
   2.8935e-08 prot_Q9Y2Q3 [extracellular] + pmet_HMR_2086 [peroxisome] → estrone-3,4-quinone [peroxisome] + GSH [peroxisome]
   Genes: GSTK1

740. (No12)
   2.8935e-08 prot_P28161 [extracellular] + pmet_HMR_2086 [peroxisome] → estrone-3,4-quinone [peroxisome] + GSH [peroxisome]
   Genes: GSTM2

741. (No13)
   2.8935e-08 prot_P08263 [extracellular] + pmet_HMR_2086 [peroxisome] → estrone-3,4-quinone [peroxisome] + GSH [peroxisome]
   Genes: GSTA1

742. (No14)
   2.8935e-08 prot_P09210 [extracellular] + pmet_HMR_2086 [peroxisome] → estrone-3,4-quinone [peroxisome] + GSH [peroxisome]
   Genes: GSTA2

743. (reversible) (No2)
   2.0276e-07 prot_Q9H4Y5 [extracellular] + pmet_HMR_2086_REV [peroxisome] → 4-hydroxyestrone-2-S-glutathione [peroxisome]
   Genes: GSTO2

744. (reversible) (No3)
   2.0276e-07 prot_Q99735 [extracellular] + pmet_HMR_2086_REV [peroxisome] → 4-hydroxyestrone-2-S-glutathione [peroxisome]
   Genes: MGST2

745. (reversible) (No4)
   2.0276e-07 prot_O43708 [extracellular] + pmet_HMR_2086_REV [peroxisome] → 4-hydroxyestrone-2-S-glutathione [peroxisome]
   Genes: GSTZ1

746. (reversible) (No5)
   2.0276e-07 prot_P09488 [extracellular] + pmet_HMR_2086_REV [peroxisome] → 4-hydroxyestrone-2-S-glutathione [peroxisome]
   Genes: GSTM1

747. (reversible) (No6)
   2.0276e-07 prot_P21266 [extracellular] + pmet_HMR_2086_REV [peroxisome] → 4-hydroxyestrone-2-S-glutathione [peroxisome]
   Genes: GSTM3

748. (reversible) (No7)
   2.0276e-07 prot_O14880 [extracellular] + pmet_HMR_2086_REV [peroxisome] → 4-hydroxyestrone-2-S-glutathione [peroxisome]
   Genes: MGST3

749. (reversible) (No8)
   2.0276e-07 prot_P78417 [extracellular] + pmet_HMR_2086_REV [peroxisome] → 4-hydroxyestrone-2-S-glutathione [peroxisome]
   Genes: GSTO1

750. (reversible) (No9)
   2.0276e-07 prot_Q03013 [extracellular] + pmet_HMR_2086_REV [peroxisome] → 4-hydroxyestrone-2-S-glutathione [peroxisome]
   Genes: GSTM4

751. (reversible) (No10)
   2.0276e-07 prot_O15217 [extracellular] + pmet_HMR_2086_REV [peroxisome] → 4-hydroxyestrone-2-S-glutathione [peroxisome]
   Genes: GSTA4

752. (reversible) (No11)
   2.0276e-07 prot_Q9Y2Q3 [extracellular] + pmet_HMR_2086_REV [peroxisome] → 4-hydroxyestrone-2-S-glutathione [peroxisome]
   Genes: GSTK1

753. (reversible) (No12)
   2.0276e-07 prot_P28161 [extracellular] + pmet_HMR_2086_REV [peroxisome] → 4-hydroxyestrone-2-S-glutathione [peroxisome]
   Genes: GSTM2

754. (reversible) (No13)
   2.0276e-07 prot_P08263 [extracellular] + pmet_HMR_2086_REV [peroxisome] → 4-hydroxyestrone-2-S-glutathione [peroxisome]
   Genes: GSTA1

755. (reversible) (No14)
   2.0276e-07 prot_P09210 [extracellular] + pmet_HMR_2086_REV [peroxisome] → 4-hydroxyestrone-2-S-glutathione [peroxisome]
   Genes: GSTA2

756. (reversible) (No2)
   2.8935e-08 prot_Q9H4Y5 [extracellular] + pmet_HMR_2113_REV [peroxisome] → 17beta-estradiol-2,3-quinone [peroxisome] + GSH [peroxisome]
   Genes: GSTO2

757. (reversible) (No3)
   2.8935e-08 prot_Q99735 [extracellular] + pmet_HMR_2113_REV [peroxisome] → 17beta-estradiol-2,3-quinone [peroxisome] + GSH [peroxisome]
   Genes: MGST2

758. (reversible) (No4)
   2.8935e-08 prot_O43708 [extracellular] + pmet_HMR_2113_REV [peroxisome] → 17beta-estradiol-2,3-quinone [peroxisome] + GSH [peroxisome]
   Genes: GSTZ1

759. (reversible) (No5)
   2.8935e-08 prot_P09488 [extracellular] + pmet_HMR_2113_REV [peroxisome] → 17beta-estradiol-2,3-quinone [peroxisome] + GSH [peroxisome]
   Genes: GSTM1

760. (reversible) (No6)
   2.8935e-08 prot_P21266 [extracellular] + pmet_HMR_2113_REV [peroxisome] → 17beta-estradiol-2,3-quinone [peroxisome] + GSH [peroxisome]
   Genes: GSTM3

761. (reversible) (No7)
   2.8935e-08 prot_O14880 [extracellular] + pmet_HMR_2113_REV [peroxisome] → 17beta-estradiol-2,3-quinone [peroxisome] + GSH [peroxisome]
   Genes: MGST3

762. (reversible) (No8)
   2.8935e-08 prot_P78417 [extracellular] + pmet_HMR_2113_REV [peroxisome] → 17beta-estradiol-2,3-quinone [peroxisome] + GSH [peroxisome]
   Genes: GSTO1

763. (reversible) (No9)
   2.8935e-08 prot_Q03013 [extracellular] + pmet_HMR_2113_REV [peroxisome] → 17beta-estradiol-2,3-quinone [peroxisome] + GSH [peroxisome]
   Genes: GSTM4

764. (reversible) (No10)
   2.8935e-08 prot_O15217 [extracellular] + pmet_HMR_2113_REV [peroxisome] → 17beta-estradiol-2,3-quinone [peroxisome] + GSH [peroxisome]
   Genes: GSTA4

765. (reversible) (No11)
   2.8935e-08 prot_Q9Y2Q3 [extracellular] + pmet_HMR_2113_REV [peroxisome] → 17beta-estradiol-2,3-quinone [peroxisome] + GSH [peroxisome]
   Genes: GSTK1

766. (reversible) (No12)
   2.8935e-08 prot_P28161 [extracellular] + pmet_HMR_2113_REV [peroxisome] → 17beta-estradiol-2,3-quinone [peroxisome] + GSH [peroxisome]
   Genes: GSTM2

767. (reversible) (No13)
   2.8935e-08 prot_P08263 [extracellular] + pmet_HMR_2113_REV [peroxisome] → 17beta-estradiol-2,3-quinone [peroxisome] + GSH [peroxisome]
   Genes: GSTA1

768. (reversible) (No14)
   2.8935e-08 prot_P09210 [extracellular] + pmet_HMR_2113_REV [peroxisome] → 17beta-estradiol-2,3-quinone [peroxisome] + GSH [peroxisome]
   Genes: GSTA2

769. (No2)
   2.0276e-07 prot_Q9H4Y5 [extracellular] + pmet_HMR_2113 [peroxisome] → 2-hydroxy-17beta-estradiol-1-S-glutathione [peroxisome]
   Genes: GSTO2

770. (No3)
   2.0276e-07 prot_Q99735 [extracellular] + pmet_HMR_2113 [peroxisome] → 2-hydroxy-17beta-estradiol-1-S-glutathione [peroxisome]
   Genes: MGST2

771. (No4)
   2.0276e-07 prot_O43708 [extracellular] + pmet_HMR_2113 [peroxisome] → 2-hydroxy-17beta-estradiol-1-S-glutathione [peroxisome]
   Genes: GSTZ1

772. (No5)
   2.0276e-07 prot_P09488 [extracellular] + pmet_HMR_2113 [peroxisome] → 2-hydroxy-17beta-estradiol-1-S-glutathione [peroxisome]
   Genes: GSTM1

773. (No6)
   2.0276e-07 prot_P21266 [extracellular] + pmet_HMR_2113 [peroxisome] → 2-hydroxy-17beta-estradiol-1-S-glutathione [peroxisome]
   Genes: GSTM3

774. (No7)
   2.0276e-07 prot_O14880 [extracellular] + pmet_HMR_2113 [peroxisome] → 2-hydroxy-17beta-estradiol-1-S-glutathione [peroxisome]
   Genes: MGST3

775. (No8)
   2.0276e-07 prot_P78417 [extracellular] + pmet_HMR_2113 [peroxisome] → 2-hydroxy-17beta-estradiol-1-S-glutathione [peroxisome]
   Genes: GSTO1

776. (No9)
   2.0276e-07 prot_Q03013 [extracellular] + pmet_HMR_2113 [peroxisome] → 2-hydroxy-17beta-estradiol-1-S-glutathione [peroxisome]
   Genes: GSTM4

777. (No10)
   2.0276e-07 prot_O15217 [extracellular] + pmet_HMR_2113 [peroxisome] → 2-hydroxy-17beta-estradiol-1-S-glutathione [peroxisome]
   Genes: GSTA4

778. (No11)
   2.0276e-07 prot_Q9Y2Q3 [extracellular] + pmet_HMR_2113 [peroxisome] → 2-hydroxy-17beta-estradiol-1-S-glutathione [peroxisome]
   Genes: GSTK1

779. (No12)
   2.0276e-07 prot_P28161 [extracellular] + pmet_HMR_2113 [peroxisome] → 2-hydroxy-17beta-estradiol-1-S-glutathione [peroxisome]
   Genes: GSTM2

780. (No13)
   2.0276e-07 prot_P08263 [extracellular] + pmet_HMR_2113 [peroxisome] → 2-hydroxy-17beta-estradiol-1-S-glutathione [peroxisome]
   Genes: GSTA1

781. (No14)
   2.0276e-07 prot_P09210 [extracellular] + pmet_HMR_2113 [peroxisome] → 2-hydroxy-17beta-estradiol-1-S-glutathione [peroxisome]
   Genes: GSTA2

782. (reversible) (No2)
   2.8935e-08 prot_Q9H4Y5 [extracellular] + pmet_HMR_2109_REV [peroxisome] → 17beta-estradiol-2,3-quinone [peroxisome] + GSH [peroxisome]
   Genes: GSTO2

783. (reversible) (No3)
   2.8935e-08 prot_Q99735 [extracellular] + pmet_HMR_2109_REV [peroxisome] → 17beta-estradiol-2,3-quinone [peroxisome] + GSH [peroxisome]
   Genes: MGST2

784. (reversible) (No4)
   2.8935e-08 prot_O43708 [extracellular] + pmet_HMR_2109_REV [peroxisome] → 17beta-estradiol-2,3-quinone [peroxisome] + GSH [peroxisome]
   Genes: GSTZ1

785. (reversible) (No5)
   2.8935e-08 prot_P09488 [extracellular] + pmet_HMR_2109_REV [peroxisome] → 17beta-estradiol-2,3-quinone [peroxisome] + GSH [peroxisome]
   Genes: GSTM1

786. (reversible) (No6)
   2.8935e-08 prot_P21266 [extracellular] + pmet_HMR_2109_REV [peroxisome] → 17beta-estradiol-2,3-quinone [peroxisome] + GSH [peroxisome]
   Genes: GSTM3

787. (reversible) (No7)
   2.8935e-08 prot_O14880 [extracellular] + pmet_HMR_2109_REV [peroxisome] → 17beta-estradiol-2,3-quinone [peroxisome] + GSH [peroxisome]
   Genes: MGST3

788. (reversible) (No8)
   2.8935e-08 prot_P78417 [extracellular] + pmet_HMR_2109_REV [peroxisome] → 17beta-estradiol-2,3-quinone [peroxisome] + GSH [peroxisome]
   Genes: GSTO1

789. (reversible) (No9)
   2.8935e-08 prot_Q03013 [extracellular] + pmet_HMR_2109_REV [peroxisome] → 17beta-estradiol-2,3-quinone [peroxisome] + GSH [peroxisome]
   Genes: GSTM4

790. (reversible) (No10)
   2.8935e-08 prot_O15217 [extracellular] + pmet_HMR_2109_REV [peroxisome] → 17beta-estradiol-2,3-quinone [peroxisome] + GSH [peroxisome]
   Genes: GSTA4

791. (reversible) (No11)
   2.8935e-08 prot_Q9Y2Q3 [extracellular] + pmet_HMR_2109_REV [peroxisome] → 17beta-estradiol-2,3-quinone [peroxisome] + GSH [peroxisome]
   Genes: GSTK1

792. (reversible) (No12)
   2.8935e-08 prot_P28161 [extracellular] + pmet_HMR_2109_REV [peroxisome] → 17beta-estradiol-2,3-quinone [peroxisome] + GSH [peroxisome]
   Genes: GSTM2

793. (reversible) (No13)
   2.8935e-08 prot_P08263 [extracellular] + pmet_HMR_2109_REV [peroxisome] → 17beta-estradiol-2,3-quinone [peroxisome] + GSH [peroxisome]
   Genes: GSTA1

794. (reversible) (No14)
   2.8935e-08 prot_P09210 [extracellular] + pmet_HMR_2109_REV [peroxisome] → 17beta-estradiol-2,3-quinone [peroxisome] + GSH [peroxisome]
   Genes: GSTA2

795. (No2)
   2.0276e-07 prot_Q9H4Y5 [extracellular] + pmet_HMR_2109 [peroxisome] → 2-hydroxy-17beta-estradiol-4-S-glutathione [peroxisome]
   Genes: GSTO2

796. (No3)
   2.0276e-07 prot_Q99735 [extracellular] + pmet_HMR_2109 [peroxisome] → 2-hydroxy-17beta-estradiol-4-S-glutathione [peroxisome]
   Genes: MGST2

797. (No4)
   2.0276e-07 prot_O43708 [extracellular] + pmet_HMR_2109 [peroxisome] → 2-hydroxy-17beta-estradiol-4-S-glutathione [peroxisome]
   Genes: GSTZ1

798. (No5)
   2.0276e-07 prot_P09488 [extracellular] + pmet_HMR_2109 [peroxisome] → 2-hydroxy-17beta-estradiol-4-S-glutathione [peroxisome]
   Genes: GSTM1

799. (No6)
   2.0276e-07 prot_P21266 [extracellular] + pmet_HMR_2109 [peroxisome] → 2-hydroxy-17beta-estradiol-4-S-glutathione [peroxisome]
   Genes: GSTM3

800. (No7)
   2.0276e-07 prot_O14880 [extracellular] + pmet_HMR_2109 [peroxisome] → 2-hydroxy-17beta-estradiol-4-S-glutathione [peroxisome]
   Genes: MGST3

801. (No8)
   2.0276e-07 prot_P78417 [extracellular] + pmet_HMR_2109 [peroxisome] → 2-hydroxy-17beta-estradiol-4-S-glutathione [peroxisome]
   Genes: GSTO1

802. (No9)
   2.0276e-07 prot_Q03013 [extracellular] + pmet_HMR_2109 [peroxisome] → 2-hydroxy-17beta-estradiol-4-S-glutathione [peroxisome]
   Genes: GSTM4

803. (No10)
   2.0276e-07 prot_O15217 [extracellular] + pmet_HMR_2109 [peroxisome] → 2-hydroxy-17beta-estradiol-4-S-glutathione [peroxisome]
   Genes: GSTA4

804. (No11)
   2.0276e-07 prot_Q9Y2Q3 [extracellular] + pmet_HMR_2109 [peroxisome] → 2-hydroxy-17beta-estradiol-4-S-glutathione [peroxisome]
   Genes: GSTK1

805. (No12)
   2.0276e-07 prot_P28161 [extracellular] + pmet_HMR_2109 [peroxisome] → 2-hydroxy-17beta-estradiol-4-S-glutathione [peroxisome]
   Genes: GSTM2

806. (No13)
   2.0276e-07 prot_P08263 [extracellular] + pmet_HMR_2109 [peroxisome] → 2-hydroxy-17beta-estradiol-4-S-glutathione [peroxisome]
   Genes: GSTA1

807. (No14)
   2.0276e-07 prot_P09210 [extracellular] + pmet_HMR_2109 [peroxisome] → 2-hydroxy-17beta-estradiol-4-S-glutathione [peroxisome]
   Genes: GSTA2

808. (reversible) (No2)
   2.8935e-08 prot_Q9H4Y5 [extracellular] + pmet_HMR_2098_REV [peroxisome] → 17beta-estradiol-3,4-quinone [peroxisome] + GSH [peroxisome]
   Genes: GSTO2

809. (reversible) (No3)
   2.8935e-08 prot_Q99735 [extracellular] + pmet_HMR_2098_REV [peroxisome] → 17beta-estradiol-3,4-quinone [peroxisome] + GSH [peroxisome]
   Genes: MGST2

810. (reversible) (No4)
   2.8935e-08 prot_O43708 [extracellular] + pmet_HMR_2098_REV [peroxisome] → 17beta-estradiol-3,4-quinone [peroxisome] + GSH [peroxisome]
   Genes: GSTZ1

811. (reversible) (No5)
   2.8935e-08 prot_P09488 [extracellular] + pmet_HMR_2098_REV [peroxisome] → 17beta-estradiol-3,4-quinone [peroxisome] + GSH [peroxisome]
   Genes: GSTM1

812. (reversible) (No6)
   2.8935e-08 prot_P21266 [extracellular] + pmet_HMR_2098_REV [peroxisome] → 17beta-estradiol-3,4-quinone [peroxisome] + GSH [peroxisome]
   Genes: GSTM3

813. (reversible) (No7)
   2.8935e-08 prot_O14880 [extracellular] + pmet_HMR_2098_REV [peroxisome] → 17beta-estradiol-3,4-quinone [peroxisome] + GSH [peroxisome]
   Genes: MGST3

814. (reversible) (No8)
   2.8935e-08 prot_P78417 [extracellular] + pmet_HMR_2098_REV [peroxisome] → 17beta-estradiol-3,4-quinone [peroxisome] + GSH [peroxisome]
   Genes: GSTO1

815. (reversible) (No9)
   2.8935e-08 prot_Q03013 [extracellular] + pmet_HMR_2098_REV [peroxisome] → 17beta-estradiol-3,4-quinone [peroxisome] + GSH [peroxisome]
   Genes: GSTM4

816. (reversible) (No10)
   2.8935e-08 prot_O15217 [extracellular] + pmet_HMR_2098_REV [peroxisome] → 17beta-estradiol-3,4-quinone [peroxisome] + GSH [peroxisome]
   Genes: GSTA4

817. (reversible) (No11)
   2.8935e-08 prot_Q9Y2Q3 [extracellular] + pmet_HMR_2098_REV [peroxisome] → 17beta-estradiol-3,4-quinone [peroxisome] + GSH [peroxisome]
   Genes: GSTK1

818. (reversible) (No12)
   2.8935e-08 prot_P28161 [extracellular] + pmet_HMR_2098_REV [peroxisome] → 17beta-estradiol-3,4-quinone [peroxisome] + GSH [peroxisome]
   Genes: GSTM2

819. (reversible) (No13)
   2.8935e-08 prot_P08263 [extracellular] + pmet_HMR_2098_REV [peroxisome] → 17beta-estradiol-3,4-quinone [peroxisome] + GSH [peroxisome]
   Genes: GSTA1

820. (reversible) (No14)
   2.8935e-08 prot_P09210 [extracellular] + pmet_HMR_2098_REV [peroxisome] → 17beta-estradiol-3,4-quinone [peroxisome] + GSH [peroxisome]
   Genes: GSTA2

821. (No2)
   2.0276e-07 prot_Q9H4Y5 [extracellular] + pmet_HMR_2098 [peroxisome] → 4-hydroxy-17beta-estradiol-2-S-glutathione [peroxisome]
   Genes: GSTO2

822. (No3)
   2.0276e-07 prot_Q99735 [extracellular] + pmet_HMR_2098 [peroxisome] → 4-hydroxy-17beta-estradiol-2-S-glutathione [peroxisome]
   Genes: MGST2

823. (No4)
   2.0276e-07 prot_O43708 [extracellular] + pmet_HMR_2098 [peroxisome] → 4-hydroxy-17beta-estradiol-2-S-glutathione [peroxisome]
   Genes: GSTZ1

824. (No5)
   2.0276e-07 prot_P09488 [extracellular] + pmet_HMR_2098 [peroxisome] → 4-hydroxy-17beta-estradiol-2-S-glutathione [peroxisome]
   Genes: GSTM1

825. (No6)
   2.0276e-07 prot_P21266 [extracellular] + pmet_HMR_2098 [peroxisome] → 4-hydroxy-17beta-estradiol-2-S-glutathione [peroxisome]
   Genes: GSTM3

826. (No7)
   2.0276e-07 prot_O14880 [extracellular] + pmet_HMR_2098 [peroxisome] → 4-hydroxy-17beta-estradiol-2-S-glutathione [peroxisome]
   Genes: MGST3

827. (No8)
   2.0276e-07 prot_P78417 [extracellular] + pmet_HMR_2098 [peroxisome] → 4-hydroxy-17beta-estradiol-2-S-glutathione [peroxisome]
   Genes: GSTO1

828. (No9)
   2.0276e-07 prot_Q03013 [extracellular] + pmet_HMR_2098 [peroxisome] → 4-hydroxy-17beta-estradiol-2-S-glutathione [peroxisome]
   Genes: GSTM4

829. (No10)
   2.0276e-07 prot_O15217 [extracellular] + pmet_HMR_2098 [peroxisome] → 4-hydroxy-17beta-estradiol-2-S-glutathione [peroxisome]
   Genes: GSTA4

830. (No11)
   2.0276e-07 prot_Q9Y2Q3 [extracellular] + pmet_HMR_2098 [peroxisome] → 4-hydroxy-17beta-estradiol-2-S-glutathione [peroxisome]
   Genes: GSTK1

831. (No12)
   2.0276e-07 prot_P28161 [extracellular] + pmet_HMR_2098 [peroxisome] → 4-hydroxy-17beta-estradiol-2-S-glutathione [peroxisome]
   Genes: GSTM2

832. (No13)
   2.0276e-07 prot_P08263 [extracellular] + pmet_HMR_2098 [peroxisome] → 4-hydroxy-17beta-estradiol-2-S-glutathione [peroxisome]
   Genes: GSTA1

833. (No14)
   2.0276e-07 prot_P09210 [extracellular] + pmet_HMR_2098 [peroxisome] → 4-hydroxy-17beta-estradiol-2-S-glutathione [peroxisome]
   Genes: GSTA2

834. (No2)
   2.8935e-08 prot_Q9H4Y5 [extracellular] + pmet_HMR_2075 [peroxisome] → estrone-2,3-quinone [peroxisome] + GSH [peroxisome]
   Genes: GSTO2

835. (No3)
   2.8935e-08 prot_Q99735 [extracellular] + pmet_HMR_2075 [peroxisome] → estrone-2,3-quinone [peroxisome] + GSH [peroxisome]
   Genes: MGST2

836. (No4)
   2.8935e-08 prot_O43708 [extracellular] + pmet_HMR_2075 [peroxisome] → estrone-2,3-quinone [peroxisome] + GSH [peroxisome]
   Genes: GSTZ1

837. (No5)
   2.8935e-08 prot_P09488 [extracellular] + pmet_HMR_2075 [peroxisome] → estrone-2,3-quinone [peroxisome] + GSH [peroxisome]
   Genes: GSTM1

838. (No6)
   2.8935e-08 prot_P21266 [extracellular] + pmet_HMR_2075 [peroxisome] → estrone-2,3-quinone [peroxisome] + GSH [peroxisome]
   Genes: GSTM3

839. (No7)
   2.8935e-08 prot_O14880 [extracellular] + pmet_HMR_2075 [peroxisome] → estrone-2,3-quinone [peroxisome] + GSH [peroxisome]
   Genes: MGST3

840. (No8)
   2.8935e-08 prot_P78417 [extracellular] + pmet_HMR_2075 [peroxisome] → estrone-2,3-quinone [peroxisome] + GSH [peroxisome]
   Genes: GSTO1

841. (No9)
   2.8935e-08 prot_Q03013 [extracellular] + pmet_HMR_2075 [peroxisome] → estrone-2,3-quinone [peroxisome] + GSH [peroxisome]
   Genes: GSTM4

842. (No10)
   2.8935e-08 prot_O15217 [extracellular] + pmet_HMR_2075 [peroxisome] → estrone-2,3-quinone [peroxisome] + GSH [peroxisome]
   Genes: GSTA4

843. (No11)
   2.8935e-08 prot_Q9Y2Q3 [extracellular] + pmet_HMR_2075 [peroxisome] → estrone-2,3-quinone [peroxisome] + GSH [peroxisome]
   Genes: GSTK1

844. (No12)
   2.8935e-08 prot_P28161 [extracellular] + pmet_HMR_2075 [peroxisome] → estrone-2,3-quinone [peroxisome] + GSH [peroxisome]
   Genes: GSTM2

845. (No13)
   2.8935e-08 prot_P08263 [extracellular] + pmet_HMR_2075 [peroxisome] → estrone-2,3-quinone [peroxisome] + GSH [peroxisome]
   Genes: GSTA1

846. (No14)
   2.8935e-08 prot_P09210 [extracellular] + pmet_HMR_2075 [peroxisome] → estrone-2,3-quinone [peroxisome] + GSH [peroxisome]
   Genes: GSTA2

847. (reversible) (No2)
   2.0276e-07 prot_Q9H4Y5 [extracellular] + pmet_HMR_2075_REV [peroxisome] → 2-hydroxyestrone-4-S-glutathione [peroxisome]
   Genes: GSTO2

848. (reversible) (No3)
   2.0276e-07 prot_Q99735 [extracellular] + pmet_HMR_2075_REV [peroxisome] → 2-hydroxyestrone-4-S-glutathione [peroxisome]
   Genes: MGST2

849. (reversible) (No4)
   2.0276e-07 prot_O43708 [extracellular] + pmet_HMR_2075_REV [peroxisome] → 2-hydroxyestrone-4-S-glutathione [peroxisome]
   Genes: GSTZ1

850. (reversible) (No5)
   2.0276e-07 prot_P09488 [extracellular] + pmet_HMR_2075_REV [peroxisome] → 2-hydroxyestrone-4-S-glutathione [peroxisome]
   Genes: GSTM1

851. (reversible) (No6)
   2.0276e-07 prot_P21266 [extracellular] + pmet_HMR_2075_REV [peroxisome] → 2-hydroxyestrone-4-S-glutathione [peroxisome]
   Genes: GSTM3

852. (reversible) (No7)
   2.0276e-07 prot_O14880 [extracellular] + pmet_HMR_2075_REV [peroxisome] → 2-hydroxyestrone-4-S-glutathione [peroxisome]
   Genes: MGST3

853. (reversible) (No8)
   2.0276e-07 prot_P78417 [extracellular] + pmet_HMR_2075_REV [peroxisome] → 2-hydroxyestrone-4-S-glutathione [peroxisome]
   Genes: GSTO1

854. (reversible) (No9)
   2.0276e-07 prot_Q03013 [extracellular] + pmet_HMR_2075_REV [peroxisome] → 2-hydroxyestrone-4-S-glutathione [peroxisome]
   Genes: GSTM4

855. (reversible) (No10)
   2.0276e-07 prot_O15217 [extracellular] + pmet_HMR_2075_REV [peroxisome] → 2-hydroxyestrone-4-S-glutathione [peroxisome]
   Genes: GSTA4

856. (reversible) (No11)
   2.0276e-07 prot_Q9Y2Q3 [extracellular] + pmet_HMR_2075_REV [peroxisome] → 2-hydroxyestrone-4-S-glutathione [peroxisome]
   Genes: GSTK1

857. (reversible) (No12)
   2.0276e-07 prot_P28161 [extracellular] + pmet_HMR_2075_REV [peroxisome] → 2-hydroxyestrone-4-S-glutathione [peroxisome]
   Genes: GSTM2

858. (reversible) (No13)
   2.0276e-07 prot_P08263 [extracellular] + pmet_HMR_2075_REV [peroxisome] → 2-hydroxyestrone-4-S-glutathione [peroxisome]
   Genes: GSTA1

859. (reversible) (No14)
   2.0276e-07 prot_P09210 [extracellular] + pmet_HMR_2075_REV [peroxisome] → 2-hydroxyestrone-4-S-glutathione [peroxisome]
   Genes: GSTA2

860. (No2)
   2.8935e-08 prot_Q9H4Y5 [extracellular] + pmet_HMR_2071 [peroxisome] → estrone-2,3-quinone [peroxisome] + GSH [peroxisome]
   Genes: GSTO2

861. (No3)
   2.8935e-08 prot_Q99735 [extracellular] + pmet_HMR_2071 [peroxisome] → estrone-2,3-quinone [peroxisome] + GSH [peroxisome]
   Genes: MGST2

862. (No4)
   2.8935e-08 prot_O43708 [extracellular] + pmet_HMR_2071 [peroxisome] → estrone-2,3-quinone [peroxisome] + GSH [peroxisome]
   Genes: GSTZ1

863. (No5)
   2.8935e-08 prot_P09488 [extracellular] + pmet_HMR_2071 [peroxisome] → estrone-2,3-quinone [peroxisome] + GSH [peroxisome]
   Genes: GSTM1

864. (No6)
   2.8935e-08 prot_P21266 [extracellular] + pmet_HMR_2071 [peroxisome] → estrone-2,3-quinone [peroxisome] + GSH [peroxisome]
   Genes: GSTM3

865. (No7)
   2.8935e-08 prot_O14880 [extracellular] + pmet_HMR_2071 [peroxisome] → estrone-2,3-quinone [peroxisome] + GSH [peroxisome]
   Genes: MGST3

866. (No8)
   2.8935e-08 prot_P78417 [extracellular] + pmet_HMR_2071 [peroxisome] → estrone-2,3-quinone [peroxisome] + GSH [peroxisome]
   Genes: GSTO1

867. (No9)
   2.8935e-08 prot_Q03013 [extracellular] + pmet_HMR_2071 [peroxisome] → estrone-2,3-quinone [peroxisome] + GSH [peroxisome]
   Genes: GSTM4

868. (No10)
   2.8935e-08 prot_O15217 [extracellular] + pmet_HMR_2071 [peroxisome] → estrone-2,3-quinone [peroxisome] + GSH [peroxisome]
   Genes: GSTA4

869. (No11)
   2.8935e-08 prot_Q9Y2Q3 [extracellular] + pmet_HMR_2071 [peroxisome] → estrone-2,3-quinone [peroxisome] + GSH [peroxisome]
   Genes: GSTK1

870. (No12)
   2.8935e-08 prot_P28161 [extracellular] + pmet_HMR_2071 [peroxisome] → estrone-2,3-quinone [peroxisome] + GSH [peroxisome]
   Genes: GSTM2

871. (No13)
   2.8935e-08 prot_P08263 [extracellular] + pmet_HMR_2071 [peroxisome] → estrone-2,3-quinone [peroxisome] + GSH [peroxisome]
   Genes: GSTA1

872. (No14)
   2.8935e-08 prot_P09210 [extracellular] + pmet_HMR_2071 [peroxisome] → estrone-2,3-quinone [peroxisome] + GSH [peroxisome]
   Genes: GSTA2

873. (No1)
   4-hydroxyestrone [endoplasmic reticulum] + H2O2 [endoplasmic reticulum] + 2.9026e-07 prot_P30041 [extracellular] → estrone-3,4-semiquinone [endoplasmic reticulum] + 2 H+ [endoplasmic reticulum] + H2O [endoplasmic reticulum]
   Genes: PRDX6

874. (reversible) (No1)
   estrone-3,4-semiquinone [endoplasmic reticulum] + 2 H+ [endoplasmic reticulum] + H2O [endoplasmic reticulum] + 1.3275e-08 prot_P30041 [extracellular] → 4-hydroxyestrone [endoplasmic reticulum] + H2O2 [endoplasmic reticulum]
   Genes: PRDX6

875. (No1)
   17beta-estradiol-3,4-semiquinone [lysosome] + 2 H2O [lysosome] + 1.3275e-08 prot_P30041 [extracellular] → 4-hydroxy-17beta-estradiol [lysosome] + H2O2 [lysosome]
   Genes: PRDX6

876. (reversible) (No1)
   4-hydroxy-17beta-estradiol [lysosome] + H2O2 [lysosome] + 2.9026e-07 prot_P30041 [extracellular] → 17beta-estradiol-3,4-semiquinone [lysosome] + 2 H2O [lysosome]
   Genes: PRDX6

877. (No1)
   17beta-estradiol-2,3-semiquinone [lysosome] + 2 H+ [lysosome] + H2O [lysosome] + 1.3275e-08 prot_P30041 [extracellular] → 2-hydroxyestradiol-17beta [lysosome] + H2O2 [lysosome]
   Genes: PRDX6

878. (reversible) (No1)
   2-hydroxyestradiol-17beta [lysosome] + H2O2 [lysosome] + 2.9026e-07 prot_P30041 [extracellular] → 17beta-estradiol-2,3-semiquinone [lysosome] + 2 H+ [lysosome] + H2O [lysosome]
   Genes: PRDX6